Proline biosynthesis in Labrenzia CP4

Genome GCF_001579905.1 (Alphaproteobacteria); 4 of 4 orthologous groups present.

- ProB, Glutamate 5-kinase (COG0263; EC 2.7.2.11): ACP90_RS21145 (WP_023001683.1, 374 aa)
- ProA, Gamma-glutamyl phosphate reductase (COG0014; EC 1.2.1.41): ACP90_RS21140 (WP_062489875.1, 426 aa)
- ProC, Pyrroline-5-carboxylate reductase (COG0345; EC 1.5.1.2): ACP90_RS03840 (WP_228148129.1, 284 aa), ACP90_RS07415 (WP_022998081.1, 272 aa), ACP90_RS21700 (WP_062489992.1, 267 aa)
- OCDMu, Ornithine cyclodeaminase (COG2423; EC 4.3.1.12): ACP90_RS00660 (WP_062485961.1, 361 aa), ACP90_RS14945 (WP_062488786.1, 331 aa), ACP90_RS15880 (WP_055653978.1, 314 aa), ACP90_RS23540 (WP_062490360.1, 321 aa), ACP90_RS25385 (WP_055657231.1, 302 aa)
